Oxidative phosphorylation in Aliiroseovarius halocynthiae

Class: Energy metabolism. Proteins placed by automatic annotation (unreviewed entries).

Member: cytochrome-c oxidase (EC 7.1.1.9). Genes: ccoN (FIL88_10460, A0A545SRY0)
  4 Fe(II)-[cytochrome c] + O2 + 8 H(+)(in) = 4 Fe(III)-[cytochrome c] + 2 H2O + 4 H(+)(out) [RHEA:11436]
Other members. Genes: ccoP (FIL88_10445, A0A545SRN2)
